Organism: Elaphomyces granulatus. Proteins placed by automatic annotation (unreviewed entries).

Sub-pathway: xanthine from guanine
Step 1 of 1: guanine deaminase (EC 3.5.4.3). Genes: Egran_01979 (A0A232M1H7)
  guanine + H2O + H(+) = xanthine + NH4(+) [RHEA:14665]

Pathway: guanine degradation (purine metabolism) in Elaphomyces granulatus.
